# Carotenoid biosynthesis - Lysobacter gummosus
KEGG pathway lgu00906
Organism: Lysobacter gummosus (Prokaryotes > Bacteria > other Gammaproteobacteria > Lysobacter)
Genes are placed on KEGG's reference pathway by orthology. The organism may not use every step.
Class: Metabolism > Metabolism of terpenoids and polyketides

## Reactions
- 15-cis-Phytoene => all-trans-Phytofluene. 15-cis-Phytoene + Acceptor <=> all-trans-Phytofluene + Reduced acceptor (R09692, EC 1.3.99.28, 1.3.99.29, 1.3.99.31). Catalysed by phytoene desaturase: putative amine oxidase (LG3211_5259).
- all-trans-Phytofluene => all-trans-zeta-Carotene. all-trans-Phytofluene + Acceptor <=> all-trans-zeta-Carotene + Reduced acceptor (R04787, EC 1.3.99.28, 1.3.99.29, 1.3.99.31). Catalysed by phytoene desaturase: putative amine oxidase.
- all-trans-zeta-Carotene => all-trans-Neurosporene. all-trans-zeta-Carotene + Reduced acceptor + Oxygen <=> all-trans-Neurosporene + 2 H2O + Acceptor (R04798, EC 1.3.99.26, 1.3.99.28, 1.3.99.31). Catalysed by phytoene desaturase: putative amine oxidase.
- all-trans-Neurosporene => Lycopene. all-trans-Neurosporene + Reduced acceptor + Oxygen <=> Lycopene + Acceptor + 2 H2O (R04800, EC 1.3.99.26, 1.3.99.31). Catalysed by phytoene desaturase: putative amine oxidase.
